Organism: Secale cereale
Source: MapMan bin assignment (PLAZA 5.0)

Genes assigned to this bin (1):
- GWHGASIY040462

MapMan bin: Protein modification > glycosylation > N-linked glycosylation > oligosaccharyl transferase (OST) complex > component DGL1
Identifier: 18.1.1.5.5
Parent bin: Protein modification > glycosylation > N-linked glycosylation > oligosaccharyl transferase (OST) complex
